Pathway: Biosynthesis of unsaturated fatty acids - Aliiroseovarius crassostreae
KEGG pathway acro01040
Organism: Aliiroseovarius crassostreae (Prokaryotes > Bacteria > Alphaproteobacteria > Aliiroseovarius)
Genes are placed on KEGG's reference pathway by orthology. The organism may not use every step.
Class: Metabolism > Lipid metabolism

[Reactions]
Palmitoyl-CoA => Hexadecanoic acid. Palmitoyl-CoA + H2O <=> CoA + Hexadecanoic acid (R01274, EC 3.1.2.2, 3.1.2.-). Catalysed by acyl-CoA thioesterase I: K3J57_02740; acyl-CoA thioesterase: K3J57_04315.
